MapMan bin: DNA damage response > nonhomologous end-joining (NHEJ) repair > Ku70-Ku80 helicase complex > component KU80
Species: Physcomitrium patens
Database: MapMan bin assignment (PLAZA 5.0)
Identifier: 14.4.1.2
Parent bin: DNA damage response > nonhomologous end-joining (NHEJ) repair > Ku70-Ku80 helicase complex

Genes assigned to this bin (1):
- LOC112275165 (ATP-dependent DNA helicase 2 subunit KU80)
